Phospholipid biosynthesis in Desulfobacca acetoxidans DSM 11109

Genome GCF_000195295.1 (Thermodesulfobacteriota); 7 of 8 orthologous groups present.

- PlsB, Glycerol-3-phosphate O-acyltransferase (COG2937; EC 2.3.1.15): DESAC_RS05075 (WP_013706003.1, 891 aa)
  sn-glycerol 3-phosphate + an acyl-CoA = a 1-acyl-sn-glycero-3-phosphate + CoA
- PlsC, 1-acyl-sn-glycerol-3-phosphate acyltransferase (COG0204; EC 2.3.1.51): DESAC_RS04030 (WP_013705803.1, 257 aa), DESAC_RS11320 (WP_013707209.1, 207 aa), DESAC_RS14035 (WP_013707728.1, 906 aa)
  a 1-acyl-sn-glycero-3-phosphate + an acyl-CoA = a 1,2-diacyl-sn-glycero-3-phosphate + CoA
- CdsA, CDP-diglyceride synthetase (COG0575; EC 2.7.7.41): DESAC_RS14545 (WP_013707821.1, 265 aa)
  a 1,2-diacyl-sn-glycero-3-phosphate + CTP + H(+) = a CDP-1,2-diacyl-sn-glycerol + diphosphate
- Cls, Phosphatidylserine/phosphatidylglycerophosphate/cardiolipin synthase (COG1502; EC 2.7.8.8): DESAC_RS06730 (WP_013706318.1, 222 aa)
  a CDP-1,2-diacyl-sn-glycerol + L-serine = a 1,2-diacyl-sn-glycero-3-phospho-L-serine + CMP + H(+)
- Psd, Phosphatidylserine decarboxylase (COG0688; EC 4.1.1.65): DESAC_RS00970 (WP_013705205.1, 232 aa), DESAC_RS12580 (WP_013707455.1, 213 aa)
  a 1,2-diacyl-sn-glycero-3-phospho-L-serine + H(+) = a 1,2-diacyl-sn-glycero-3-phosphoethanolamine + CO2
- PgsA, Phosphatidylglycerophosphate synthase (COG0558; EC 2.7.8.5): DESAC_RS03545 (WP_013705708.1, 200 aa), DESAC_RS05720 (WP_013706126.1, 197 aa), DESAC_RS12440 (WP_013707428.1, 191 aa), DESAC_RS15380 (WP_013707205.1, 435 aa)
  a CDP-1,2-diacyl-sn-glycerol + sn-glycerol 3-phosphate = a 1,2-diacyl-sn-glycero-3-phospho-(1'-sn-glycero-3'-phosphate) + CMP + H(+)
- PgpA, Phosphatidylglycerophosphatase A (COG1267; EC 3.1.3.27): DESAC_RS13755 (WP_013707686.1, 154 aa)
  a 1,2-diacyl-sn-glycero-3-phospho-(1'-sn-glycero-3'-phosphate) + H2O = a 1,2-diacyl-sn-glycero-3-phospho-(1'-sn-glycerol) + phosphate
Not found in this genome: PgpB (COG0671)
